# Lysine biosynthesis - Marinomonas pontica
KEGG pathway mpon00300
Organism: Marinomonas pontica (Prokaryotes > Bacteria > other Gammaproteobacteria > Marinomonas)
Derived from the reference map by orthology, which does not show that the pathway is active here.
Only part of this genome's gene assignments is listed here.
Class: Metabolism > Amino acid metabolism

## Lysine biosynthesis, succinyl-DAP pathway, aspartate => lysine (module M00016, complete in this genome)
1. L-Aspartate => 4-Phospho-L-aspartate. ATP + L-Aspartate <=> ADP + 4-Phospho-L-aspartate (R00480, EC 2.7.2.4). Catalysed by aspartate kinase: MACH16_08110, MACH16_25990.
2. 4-Phospho-L-aspartate => L-Aspartate 4-semialdehyde. L-Aspartate 4-semialdehyde + Orthophosphate + NADP+ <=> 4-Phospho-L-aspartate + NADPH + H+ (R02291, EC 1.2.1.11). Catalysed by aspartate-semialdehyde dehydrogenase: asd-1 (MACH16_14540).
3. L-Aspartate 4-semialdehyde => (2S,4S)-4-Hydroxy-2,3,4,5-tetrahydrodipicolinate. L-Aspartate 4-semialdehyde + Pyruvate <=> (2S,4S)-4-Hydroxy-2,3,4,5-tetrahydrodipicolinate + H2O (R10147, EC 4.3.3.7). Catalysed by 4-hydroxy-tetrahydrodipicolinate synthase: dapA_2 (MACH16_15010), dapA-2 (MACH16_20920).
4. (2S,4S)-4-Hydroxy-2,3,4,5-tetrahydrodipicolinate => 2,3,4,5-Tetrahydrodipicolinate. 2,3,4,5-Tetrahydrodipicolinate + NAD+ + H2O <=> (2S,4S)-4-Hydroxy-2,3,4,5-tetrahydrodipicolinate + NADH + H+ (R04198, EC 1.17.1.8). Catalysed by 4-hydroxy-tetrahydrodipicolinate reductase: dapB (MACH16_07970). Alternatively: 2,3,4,5-Tetrahydrodipicolinate + NADP+ + H2O <=> (2S,4S)-4-Hydroxy-2,3,4,5-tetrahydrodipicolinate + NADPH + H+ (R04199, EC 1.17.1.8). Catalysed by 4-hydroxy-tetrahydrodipicolinate reductase: dapB.
5. 2,3,4,5-Tetrahydrodipicolinate => N-Succinyl-2-L-amino-6-oxoheptanedioate. Succinyl-CoA + 2,3,4,5-Tetrahydrodipicolinate + H2O <=> CoA + N-Succinyl-2-L-amino-6-oxoheptanedioate (R04365, EC 2.3.1.117). Catalysed by 2,3,4,5-tetrahydropyridine-2,6-dicarboxylate N-succinyltransferase: dapD (MACH16_08630).
6. N-Succinyl-2-L-amino-6-oxoheptanedioate <=> N-Succinyl-LL-2,6-diaminoheptanedioate. N-Succinyl-LL-2,6-diaminoheptanedioate + 2-Oxoglutarate <=> N-Succinyl-2-L-amino-6-oxoheptanedioate + L-Glutamate (R04475, EC 2.6.1.17). Catalysed by N-succinyldiaminopimelate aminotransferase: MACH16_08640.
7. N-Succinyl-LL-2,6-diaminoheptanedioate => LL-2,6-Diaminoheptanedioate. N-Succinyl-LL-2,6-diaminoheptanedioate + H2O <=> Succinate + LL-2,6-Diaminoheptanedioate (R02734, EC 3.5.1.18). Catalysed by succinyl-diaminopimelate desuccinylase: dapE (MACH16_08600).
8. LL-2,6-Diaminoheptanedioate <=> meso-2,6-Diaminoheptanedioate (R02735, EC 5.1.1.7). Catalysed by diaminopimelate epimerase: dapF (MACH16_07150).
9. meso-2,6-Diaminoheptanedioate => L-Lysine. meso-2,6-Diaminoheptanedioate <=> L-Lysine + CO2 (R00451, EC 4.1.1.20). Catalysed by diaminopimelate decarboxylase: lysA (MACH16_07140).

## Further reactions
meso-2,6-Diaminoheptanedioate => UDP-N-acetylmuramoyl-L-alanyl-gamma-D-glutamyl-meso-2,6-diaminopimelate. ATP + UDP-N-acetylmuramoyl-L-alanyl-D-glutamate + meso-2,6-Diaminoheptanedioate <=> ADP + Orthophosphate + UDP-N-acetylmuramoyl-L-alanyl-gamma-D-glutamyl-meso-2,6-diaminopimelate (R02788, EC 6.3.2.13). Catalysed by UDP-N-acetylmuramoyl-L-alanyl-D-glutamate--2,6-diaminopimelate ligase: murE (MACH16_18370).
UDP-N-acetylmuramoyl-L-alanyl-gamma-D-glutamyl-meso-2,6-diaminopimelate => UDP-N-acetylmuramoyl-L-alanyl-D-glutamyl-6-carboxy-L-lysyl-D-alanyl-D-alanine. ATP + UDP-N-acetylmuramoyl-L-alanyl-gamma-D-glutamyl-meso-2,6-diaminopimelate + D-Alanyl-D-alanine <=> ADP + Orthophosphate + UDP-N-acetylmuramoyl-L-alanyl-D-glutamyl-6-carboxy-L-lysyl-D-alanyl-D-alanine (R04617, EC 6.3.2.10). Catalysed by UDP-N-acetylmuramoyl-tripeptide--D-alanyl-D-alanine ligase: murF (MACH16_18360).
L-Homoserine <=> L-Aspartate 4-semialdehyde. L-Homoserine + NAD+ <=> L-Aspartate 4-semialdehyde + NADH + H+ (R01773, EC 1.1.1.3). Catalysed by homoserine dehydrogenase: hom (MACH16_26360).
L-Homoserine <=> L-Aspartate 4-semialdehyde. L-Homoserine + NADP+ <=> L-Aspartate 4-semialdehyde + NADPH + H+ (R01775, EC 1.1.1.3). Catalysed by homoserine dehydrogenase: hom.

## Modules complete in this genome
Lysine biosynthesis, succinyl-DAP pathway, aspartate => lysine (M00016)
